One subsystem of Gut microbiome atlas model msp_1855, a genome-scale metabolic model of unclassified Clostridiales 2 (metagenomic species pangenome msp_1855): 10 reactions.
The model file names no subsystems; reactions are grouped by the subsystem or pathway that their identifiers have in BiGG, VMH, KEGG or MetaCyc, so a group may be only a fragment of its pathway.

reaction | equation | compartment | EC | gene rule | PMID
L-Glutamate:NADP+ oxidoreductase (deaminating) | NADPH + NH3 + 2-Oxoglutarate + H+ -> H2O + NADP + L-Glutamate | cytosol | 1.4.1.3, 1.4.1.4 | - | -
L-Glutamate:ammonia ligase (ADP-forming) | ATP + NH3 + L-Glutamate -> ADP + Phosphate + L-Glutamine + H+ | cytosol | 6.3.1.2 | - | -
L-Glutamate:NADP+ oxidoreductase (transaminating) | NADPH + 2-Oxoglutarate + L-Glutamine + H+ -> NADP + 2 L-Glutamate | cytosol | 1.4.1.13 | - | -
L-Aspartate:2-oxoglutarate aminotransferase | 2-Oxoglutarate + L-Aspartate <-> L-Glutamate + Oxaloacetate | cytosol | 2.6.1.1 | - | -
L-Glutamine:D-fructose-6-phosphate aminotransferase (hexose | L-Glutamine + D-fructose-6-phosphate -> L-Glutamate + D-Glucosamine phosphate | cytosol | 2.6.1.16 | - | -
L-Alanine:NAD+ oxidoreductase (deaminating) | NADH + NH3 + Pyruvate + H+ -> H2O + NAD + L-Alanine | cytosol | 1.4.1.1 | - | -
L-Asparagine amidohydrolase | H2O + L-Asparagine -> NH3 + L-Aspartate | cytosol | 3.5.1.1, 3.5.1.38 | - | -
L-Citrulline:L-aspartate ligase (AMP-forming) | ATP + L-Aspartate + Citrulline <-> PPi + AMP + L-Argininosuccinate | cytosol | 6.3.4.5 | - | -
Succinate-semialdehyde:NAD+ oxidoreductase | H2O + NAD + 4-Oxobutanoate -> NADH + Succinate + 2 H+ | cytosol | 1.2.1.16, 1.2.1.24 | - | -
Succinate-semialdehyde:NADP+ oxidoreductase | H2O + NADP + 4-Oxobutanoate -> NADPH + Succinate + 2 H+ | cytosol | 1.2.1.16 | - | -

Subsystem: Alanine, aspartate and glutamate metabolism